EMBL GEMs Enterococcus aquimarinus DSM 17690: Amino Acid Metabolism
Organism: Enterococcus aquimarinus DSM 17690
3 reactions and 3 genes.
The model file names no subsystems; reactions are grouped by the subsystem or pathway that their identifiers have in BiGG, VMH, KEGG or MetaCyc, so a group may be only a fragment of its pathway.

1. L-alanine dehydrogenase, EC 1.4.1.1
   L-Alanine + H2O + NAD+ => H+ + NADH + Ammonium + Pyruvate  (cytosol)
   Genes: WP_071874277.1

2. Pyridoxal-5-phosphate synthase
   Glyceraldehyde 3-phosphate + L-Glutamine + Alpha-D-Ribose 5-phosphate => L-Glutamate + H+ + 3 H2O + Phosphate + Pyridoxal 5'-phosphate  (cytosol)

3. Ornithine transacetylase, EC 2.3.1.35
   N2-Acetyl-L-ornithine + L-Glutamate <=> N-Acetyl-L-glutamate + Ornithine  (cytosol)
   Genes: WP_071874390.1 or WP_084131314.1

Genes: WP_071874277.1, WP_071874390.1, WP_084131314.1